Organism: Microbacterium halimionae. Proteins placed by automatic annotation (unreviewed entries).

Sub-pathway: L-methionine from S-methyl-5-thio-alpha-D-ribose 1-phosphate
Step 2 of 6: methylthioribulose 1-phosphate dehydratase (EC 4.2.1.109). Genes: mtnB (FHX48_000174, A0A7W3JLN3)
  5-(methylsulfanyl)-D-ribulose 1-phosphate = 5-methylsulfanyl-2,3-dioxopentyl phosphate + H2O [RHEA:15549]
Step 5 of 6: acireductone dioxygenase (Ni(2+)-requiring) (EC 1.13.11.53); acireductone dioxygenase (Fe(2+)-requiring) (EC 1.13.11.54). Genes: mtnD (FHX48_000168, A0A7W3JLR3)
  1,2-dihydroxy-5-(methylsulfanyl)pent-1-en-3-one + O2 = 3-(methylsulfanyl)propanoate + CO + formate + 2 H(+) [RHEA:14161]
  1,2-dihydroxy-5-(methylsulfanyl)pent-1-en-3-one + O2 = 4-methylsulfanyl-2-oxobutanoate + formate + 2 H(+) [RHEA:24504]

Pathway: L-methionine biosynthesis via salvage pathway (amino-acid biosynthesis) in Microbacterium halimionae.
